Histidine biosynthesis in Leisingera methylohalidivorans DSM 14336 MB2

Genome GCF_000511355.1 (Alphaproteobacteria); 9 of 11 orthologous groups present.

- PrsA, Phosphoribosylpyrophosphate synthetase (COG0462; EC 2.7.6.1): METH_RS04620 (WP_024089253.1, 340 aa), METH_RS21735 (WP_024092455.1, 292 aa)
- HisG, ATP phosphoribosyltransferase (COG0040; EC 2.4.2.17): METH_RS03905 (WP_024089110.1, 232 aa)
- HisI2, Phosphoribosyl-ATP pyrophosphohydrolase (COG0140; EC 3.6.1.31): METH_RS12130 (WP_024090770.1, 105 aa)
- HisI1, Phosphoribosyl-AMP cyclohydrolase (COG0139; EC 3.5.4.19): METH_RS09675 (WP_024090277.1, 123 aa)
- HisA, Phosphoribosylformimino-5-aminoimidazole carboxamide ribonucleotide (ProFAR) isomerase (COG0106; EC 5.3.1.16): METH_RS09025 (WP_024090139.1, 247 aa), METH_RS12105 (WP_024090766.1, 240 aa)
- HisF, Imidazole glycerol-phosphate, synthase subunit (COG0107; EC 4.3.2.10): METH_RS12125 (WP_024090769.1, 253 aa)
- HisH, Imidazole glycerol-phosphate synthase, glutamine amidotransferase subunit (COG0118; EC 4.3.2.10): METH_RS12080 (WP_024090761.1, 212 aa)
- HisB2, Imidazole glycerol-phosphate dehydratase (COG0131; EC 4.2.1.19): METH_RS12075 (WP_024090760.1, 195 aa)
- HisD, Histidinol dehydrogenase (COG0141; EC 1.1.1.23): METH_RS14070 (WP_024091143.1, 425 aa), METH_RS17455 (WP_024091796.1, 433 aa), METH_RS21260 (WP_024092354.1, 421 aa)
Not found in this genome: HisB1/GmhB (COG0241), HIS2 (COG1387)
